Thiamine metabolism - Legionella antarctica
KEGG pathway lant00730
Organism: Legionella antarctica (Prokaryotes > Bacteria > other Gammaproteobacteria > Legionella)
Derived from the reference map by orthology, which does not show that the pathway is active here.
Only part of this genome's gene assignments is listed here.
Class: Metabolism > Metabolism of cofactors and vitamins

## Thiamine salvage pathway, HMP/HET => TMP (module M00899, complete in this genome)
1) 5-(2-Hydroxyethyl)-4-methylthiazole => 4-Methyl-5-(2-phosphooxyethyl)thiazole. ATP + 5-(2-Hydroxyethyl)-4-methylthiazole <=> ADP + 4-Methyl-5-(2-phosphooxyethyl)thiazole (R04448, EC 2.7.1.50). Catalysed by hydroxyethylthiazole kinase: thiM (TUM19329_13980).
2) New starting compound: 4-Amino-5-hydroxymethyl-2-methylpyrimidine => 4-Amino-2-methyl-5-(phosphooxymethyl)pyrimidine. ATP + 4-Amino-5-hydroxymethyl-2-methylpyrimidine <=> ADP + 4-Amino-2-methyl-5-(phosphooxymethyl)pyrimidine (R03471, EC 2.7.1.49). Catalysed by hydroxymethylpyrimidine/phosphomethylpyrimidine kinase: TUM19329_13970.
3) 4-Amino-2-methyl-5-(phosphooxymethyl)pyrimidine => 4-Amino-5-hydroxymethyl-2-methylpyrimidine diphosphate. ATP + 4-Amino-2-methyl-5-(phosphooxymethyl)pyrimidine <=> ADP + 4-Amino-5-hydroxymethyl-2-methylpyrimidine diphosphate (R04509, EC 2.7.4.7). Catalysed by hydroxymethylpyrimidine/phosphomethylpyrimidine kinase: TUM19329_13970.
4) 4-Amino-5-hydroxymethyl-2-methylpyrimidine diphosphate + 4-Methyl-5-(2-phosphooxyethyl)thiazole => Thiamin monophosphate. 4-Amino-5-hydroxymethyl-2-methylpyrimidine diphosphate + 4-Methyl-5-(2-phosphooxyethyl)thiazole <=> Diphosphate + Thiamin monophosphate (R03223, EC 2.5.1.3). Catalysed by thiamine-phosphate pyrophosphorylase: thiE (TUM19329_13990).

## Thiamine biosynthesis, archaea, AIR (+ NAD+) => TMP/TPP (module M00896, partly present)
1) Glycine + NAD+ => ADP-5-ethyl-4-methylthiazole-2-carboxylate. Reaction R12026.
2) ADP-5-ethyl-4-methylthiazole-2-carboxylate => 2-(2-Carboxy-4-methylthiazol-5-yl)ethyl phosphate. Reaction R10711.
3) New starting compound: Aminoimidazole ribotide => 4-Amino-2-methyl-5-(phosphooxymethyl)pyrimidine. Reaction R03472.
4) 4-Amino-2-methyl-5-(phosphooxymethyl)pyrimidine => 4-Amino-5-hydroxymethyl-2-methylpyrimidine diphosphate. Reaction R04509 (TUM19329_13970), as in step 3 of module M00899.
5) 4-Amino-5-hydroxymethyl-2-methylpyrimidine diphosphate + 2-(2-Carboxy-4-methylthiazol-5-yl)ethyl phosphate => Thiamin monophosphate. 4-Amino-5-hydroxymethyl-2-methylpyrimidine diphosphate + 2-(2-Carboxy-4-methylthiazol-5-yl)ethyl phosphate <=> Thiamin monophosphate + Diphosphate + CO2 (R10712, EC 2.5.1.3). Catalysed by thiamine-phosphate pyrophosphorylase: thiE.
6) Thiamin monophosphate => Thiamin diphosphate. ATP + Thiamin monophosphate <=> ADP + Thiamin diphosphate (R00617, EC 2.7.4.16). Catalysed by thiamine-monophosphate kinase: thiL (TUM19329_12250).

## Further reactions
Thiamin monophosphate => Thiamine. Thiamin monophosphate + H2O <=> Thiamine + Orthophosphate (R02135, EC 3.1.3.100). Catalysed by ribosome biogenesis GTPase / thiamine phosphate phosphatase: rsgA (TUM19329_32100).
Thiamin diphosphate => Thiamin monophosphate. Thiamin diphosphate + H2O <=> Thiamin monophosphate + Orthophosphate (R00615, EC 3.6.1.-). Catalysed by ribosome biogenesis GTPase / thiamine phosphate phosphatase: rsgA.
Thiamin diphosphate => Thiamin triphosphate. Thiamin diphosphate + ADP <=> Thiamin triphosphate + AMP (R11319, EC 2.7.4.3). Catalysed by adenylate kinase: adk (TUM19329_17150).
[Enzyme]-cysteine + L-Cysteine => [Enzyme]-S-sulfanylcysteine. [Enzyme]-cysteine + L-Cysteine <=> [Enzyme]-S-sulfanylcysteine + L-Alanine (R07460, EC 2.8.1.7). Catalysed by cysteine desulfurase: iscS (TUM19329_21070).

## Modules complete in this genome
Thiamine salvage pathway, HMP/HET => TMP (M00899)
